Phospholipid metabolism in Pseudonocardia sulfidoxydans NBRC 16205

Class: Lipid metabolism. Proteins placed by automatic annotation (unreviewed entries).

Other members. Genes: pgsA (PSU4_03560, A0A511D9D1), pgsA (PSU4_29200, A0A511DGQ6)
